A KEGG organism pathway
Organism: Microcystis viridis (Prokaryotes > Bacteria > Cyanobacteriota > Microcystis)
Genes are placed on KEGG's reference pathway by orthology. The organism may not use every step.

## Reaction sequence 1 (genes listed for only part of it)
Step 1: Triacylglycerol => 1,2-Diacyl-sn-glycerol. Triacylglycerol + H2O <=> 1,2-Diacyl-sn-glycerol + Fatty acid (R02250, EC 3.1.1.3). Catalysed by triacylglycerol lipase: myaer102_42480.
Step 2: 1,2-Diacyl-sn-glycerol => 1-Acylglycerol. 1,2-Diacyl-sn-glycerol + H2O <=> 1-Acylglycerol + Fatty acid (R02687, EC 3.1.1.3). Catalysed by triacylglycerol lipase: myaer102_42480.
Step 3: 1-Acylglycerol => Glycerol. Reaction R01351. No gene is listed for this step.

## Reaction sequence 2 (genes listed for only part of it)
Step 1: sn-Glycerol 3-phosphate => 1-Acyl-sn-glycerol 3-phosphate. Reaction R00851. No gene is listed for this step.
Step 2: 1-Acyl-sn-glycerol 3-phosphate => Phosphatidate. Phosphatidate + CoA <=> 1-Acyl-sn-glycerol 3-phosphate + Acyl-CoA (R02241, EC 2.3.1.51). Catalysed by 1-acyl-sn-glycerol-3-phosphate acyltransferase: myaer102_10420.
Step 3: Phosphatidate => 1,2-Diacyl-sn-glycerol. Reaction R02239. No gene is listed for this step.
Step 4: 1,2-Diacyl-sn-glycerol => Triacylglycerol. Triacylglycerol + CoA <=> 1,2-Diacyl-sn-glycerol + Acyl-CoA (R02251, EC 2.3.1.20). Catalysed by diacylglycerol/phytol O-acyltransferase: myaer102_09150.

## Further reactions
* UDP-glucose => UDP-6-sulfoquinovose. UDP-glucose + Sulfite <=> UDP-6-sulfoquinovose + H2O (R05775, EC 3.13.1.1). Catalysed by UDP-sulfoquinovose synthase: myaer102_22510.
* Acyl phosphate + sn-Glycerol 3-phosphate => 1-Acyl-sn-glycerol 3-phosphate. Acyl phosphate + sn-Glycerol 3-phosphate <=> 1-Acyl-sn-glycerol 3-phosphate + Orthophosphate (R12241, EC 2.3.1.275). Catalysed by acyl phosphate:glycerol-3-phosphate acyltransferase: myaer102_48490.
* 1,2-Diacyl-sn-glycerol => Phosphatidate. ATP + 1,2-Diacyl-sn-glycerol <=> ADP + Phosphatidate (R02240, EC 2.7.1.107). Catalysed by diacylglycerol kinase (ATP): myaer102_14480.
* 1,2-Diacyl-sn-glycerol => 3-D-Glucosyl-1,2-diacylglycerol. UDP-glucose + 1,2-Diacyl-sn-glycerol <=> UDP + 3-D-Glucosyl-1,2-diacylglycerol (R02689, EC 2.4.1.336). Catalysed by 1,2-diacylglycerol 3-beta-glucosyltransferase: myaer102_30830.
* 3-D-Glucosyl-1,2-diacylglycerol <=> 1,2-Diacyl-3-beta-D-galactosyl-sn-glycerol (R11080, EC 5.1.3.34). Catalysed by monoglucosyldiacylglycerol epimerase: myaer102_30840.
* D-Glyceraldehyde <=> D-Glycerate. D-Glyceraldehyde + NAD+ + H2O <=> D-Glycerate + NADH + H+ (R01752, EC 1.2.1.3). Catalysed by aldehyde dehydrogenase (NAD+): myaer102_37070.
* D-Glycerate => 3-Phospho-D-glycerate. ATP + D-Glycerate <=> ADP + 3-Phospho-D-glycerate (R01514, EC 2.7.1.31). Catalysed by D-glycerate 3-kinase: myaer102_53610.
* Acyl-[acyl-carrier protein] => Acyl phosphate. Acyl-[acyl-carrier protein] + Orthophosphate <=> Acyl phosphate + Acyl-carrier protein (R12240, EC 2.3.1.274). Catalysed by phosphate acyltransferase: plsX (myaer102_52670).

The pathway described above: Glycerolipid metabolism - Microcystis viridis
KEGG pathway mvz00561
Class: Metabolism > Lipid metabolism
